External stimuli response > symbiont > symbiosis signalling pathway > ubiquitin E3 ligase (CERBERUS/LIN)
Aquilegia oxysepala, MapMan bin assignment (PLAZA 5.0)

Identifier: 26.10.1.9
Parent bin: External stimuli response > symbiont > symbiosis signalling pathway

Genes assigned to this bin (2):
- Aqoxy6G02307
- Aqoxy7G01544
